EMBL GEMs Lawsonia intracellularis PHE MN1 00: Cysteine Metabolism
Organism: Lawsonia intracellularis PHE MN1 00
8 reactions and 6 genes.
The model file names no subsystems; reactions are grouped by the subsystem or pathway that their identifiers have in BiGG, VMH, KEGG or MetaCyc, so a group may be only a fragment of its pathway.

1. Alanyl aminopeptidase (cys-gly), EC 3.4.13.18
   Cys-Gly + H2O -> L-Cysteine + Glycine  (cytosol)
   Genes: WP_015353767.1

2. Sulfate adenyltransferase, EC 2.7.7.4
   ATP + GTP + H2O + Sulfate -> Adenosine 5'-phosphosulfate + GDP + Phosphate + Diphosphate  (cytosol)
   Genes: WP_011527018.1

3. Adenylyl-sulfate kinase, EC 2.7.1.25
   Adenosine 5'-phosphosulfate + ATP -> ADP + H+ + 3'-Phosphoadenylyl sulfate  (cytosol)
   Genes: WP_011526459.1

4. Phosphoadenylyl-sulfate reductase (thioredoxin), EC 1.8.4.8
   3'-Phosphoadenylyl sulfate + Reduced thioredoxin -> 2 H+ + Adenosine 3',5'-bisphosphate + Sulfite + Oxidized thioredoxin  (cytosol)
   Genes: WP_011526452.1

5. 3',5'-bisphosphate nucleotidase, EC 3.1.3.7
   H2O + Adenosine 3',5'-bisphosphate -> AMP + Phosphate  (cytosol)
   Genes: WP_011526845.1

6. Serine O-acetyltransferase, EC 2.3.1.30
   Acetyl-CoA + L-Serine <-> O-Acetyl-L-serine + CoA  (cytosol)

7. O-acetyl-L-serine sulfhydrylase, EC 2.5.1.47
   O-Acetyl-L-serine + Thiosulfate -> Acetate + S-Sulfo-L-cysteine  (cytosol)
   Genes: WP_011526937.1

8. S-sulfo-L-cysteine sulfite lyase
   2 Reduced glutathione + S-Sulfo-L-cysteine -> L-Cysteine + Oxidized glutathione + H+ + Sulfite  (cytosol)

Genes: WP_011526459.1, WP_015353767.1, WP_011526845.1, WP_011526452.1, WP_011527018.1, WP_011526937.1